# Cell cycle organisation > cytokinesis > cell-plate formation > SNARE cell-plate vesicle fusion complex > Qb-SNARE component NPSN11

Organism: Citrus clementina
Source: MapMan bin assignment (PLAZA 5.0)

Genes assigned to this bin (1):
- LOC18048133 (novel plant SNARE 11)

Identifier: 13.4.2.3.2
Parent bin: Cell cycle organisation > cytokinesis > cell-plate formation > SNARE cell-plate vesicle fusion complex
